# Nucleotide excision repair - Bacteroides caccae
KEGG pathway bcac03420
Organism: Bacteroides caccae (Prokaryotes > Bacteria > Bacteroidota > Bacteroides)
Genes are placed on KEGG's reference pathway by orthology. The organism may not use every step.
Class: Genetic Information Processing > Replication and repair

Nucleotide excision repair (NER) is a mechanism to recognize and repair bulky DNA damage caused by compounds, environmental carcinogens, and exposure to UV-light. In humans hereditary defects in the NER pathway are linked to at least three diseases: xeroderma pigmentosum (XP), Cockayne syndrome (CS), and trichothiodystrophy (TTD). The repair of damaged DNA involves at least 30 polypeptides within two different sub-pathways of NER known as transcription-coupled repair (TCR-NER) and global genome repair (GGR-NER). TCR refers to the expedited repair of lesions located in the actively transcribed strand of genes by RNA polymerase II (RNAP II). In GGR-NER the first step of damage recognition involves XPC-hHR23B complex together with XPE complex (in prokaryotes, uvrAB complex). The following steps of GGR-NER and TCR-NER are similar.

Genes:
mfd (CGC64_10075): transcription-repair coupling factor [K03723; EC 5.6.2.4]
CGC64_16790: excinuclease ABC subunit UvrA [K03701]
CGC64_11875: excinuclease ABC subunit UvrA [K03701]
CGC64_11835: excinuclease ABC subunit UvrB [K03702]
CGC64_03945: excinuclease ABC subunit UvrC [K03703]
CGC64_12300: ATP-dependent DNA helicase [K03657; EC 5.6.2.4]
CGC64_00555: helicase [K03657; EC 5.6.2.4]
CGC64_03910: DNA polymerase I [K02335; EC 2.7.7.7]
CGC64_13725: NAD-dependent DNA ligase LigA [K01972; EC 6.5.1.2]
